MapMan bin: Protein homeostasis > protein quality control > Hsp90 chaperone system > Hsp90-co-chaperone (P23)
Species: Zostera marina
Database: MapMan bin assignment (PLAZA 5.0)
Identifier: 19.1.6.2
Parent bin: Protein homeostasis > protein quality control > Hsp90 chaperone system

Genes assigned to this bin (1):
- Zosma05g33020
